MapMan bin: Chromatin organisation > post-translational histone modification > histone lysine methylation > JmjC group histone demethylase activities > histone demethylase (PKDM9)
Species: Hordeum vulgare
Database: MapMan bin assignment (PLAZA 5.0)
Identifier: 12.3.3.8.6
Parent bin: Chromatin organisation > post-translational histone modification > histone lysine methylation > JmjC group histone demethylase activities

Genes assigned to this bin (3):
- Horvu_MOREX_5H01G197700
- Horvu_MOREX_4H01G495100
- Horvu_MOREX_Un01G012000
